A KEGG organism pathway
Organism: Sideroxyarcus emersonii (Prokaryotes > Bacteria > Betaproteobacteria > Sideroxyarcus)
The steps and any description are KEGG's general ones. This genome's genes are matched to them by orthology.

## Reaction sequence 1 (genes listed for only part of it)
(1) Glycine => L-Serine. 5,10-Methylenetetrahydrofolate + Glycine + H2O <=> Tetrahydrofolate + L-Serine (R00945, EC 2.1.2.1). Catalysed by glycine hydroxymethyltransferase: MIZ01_0574.
(2) L-Serine => Hydroxypyruvate. L-Serine + Glyoxylate <=> Hydroxypyruvate + Glycine (R00588, EC 2.6.1.45). Catalysed by alanine-glyoxylate transaminase / serine-glyoxylate transaminase / serine-pyruvate transaminase: MIZ01_1965.
(3) Hydroxypyruvate => D-Glycerate. D-Glycerate + NAD+ <=> Hydroxypyruvate + NADH + H+ (R01388, EC 1.1.1.29). Catalysed by glycerate dehydrogenase: MIZ01_1950.
(4) D-Glycerate => 2-Phospho-D-glycerate. D-Glycerate + ATP <=> 2-Phospho-D-glycerate + ADP (R08572, EC 2.7.1.165). Catalysed by glycerate 2-kinase: MIZ01_1966.
(5) 2-Phospho-D-glycerate <=> Phosphoenolpyruvate. 2-Phospho-D-glycerate <=> Phosphoenolpyruvate + H2O (R00658, EC 4.2.1.11). Catalysed by enolase 1/2/3: MIZ01_1118.
(6) Phosphoenolpyruvate => Oxaloacetate. Orthophosphate + Oxaloacetate <=> H2O + Phosphoenolpyruvate + CO2 (R00345, EC 4.1.1.31). Catalysed by phosphoenolpyruvate carboxylase: MIZ01_0166.
(7) Oxaloacetate => (S)-Malate. (S)-Malate + NAD+ <=> Oxaloacetate + NADH + H+ (R00342, EC 1.1.1.37). Catalysed by malate dehydrogenase: MIZ01_1615.
(8) (S)-Malate => L-Malyl-CoA. Reaction R01256. No gene is listed for this step.
(9) L-Malyl-CoA => Glyoxylate. Reaction R00473. No gene is listed for this step.
(10) Glyoxylate => Glycine. Reaction R00588 (MIZ01_1965), as in step 2 of reaction sequence 1.

## Reaction sequence 2 (genes listed for only part of it)
(1) 3-Phospho-D-glycerate => 3-Phosphonooxypyruvate. Reaction R01513. No gene is listed for this step.
(2) 3-Phosphonooxypyruvate => O-Phospho-L-serine. O-Phospho-L-serine + 2-Oxoglutarate <=> 3-Phosphonooxypyruvate + L-Glutamate (R04173, EC 2.6.1.52). Catalysed by phosphoserine aminotransferase: MIZ01_1817, MIZ01_2261.
(3) O-Phospho-L-serine => L-Serine. O-Phospho-L-serine + H2O <=> L-Serine + Orthophosphate (R00582, EC 3.1.3.3). Catalysed by phosphoserine phosphatase: MIZ01_1987.

## Reaction sequence 3 (genes listed for only part of it)
(1) Formaldehyde => Glycerone. Reaction R01440. No gene is listed for this step.
(2) Glycerone => Glycerone phosphate. Reaction R01011. No gene is listed for this step.
(3) Glycerone phosphate <=> D-Fructose 1,6-bisphosphate. D-Fructose 1,6-bisphosphate <=> Glycerone phosphate + D-Glyceraldehyde 3-phosphate (R01068, EC 4.1.2.13). Catalysed by fructose-bisphosphate aldolase, class II: MIZ01_0018, MIZ01_0479; fructose-bisphosphate aldolase, class I: MIZ01_1254.
(4) D-Fructose 1,6-bisphosphate => D-Fructose 6-phosphate. D-Fructose 1,6-bisphosphate + H2O <=> D-Fructose 6-phosphate + Orthophosphate (R00762, EC 3.1.3.11). Catalysed by fructose-1,6-bisphosphatase I: MIZ01_0023.

## Further reactions
* Acetate <=> Acetyl-CoA. ATP + Acetate + CoA <=> AMP + Diphosphate + Acetyl-CoA (R00235, EC 6.2.1.1). Catalysed by acetyl-CoA synthetase: MIZ01_1100.
* (2R)-3-Sulfolactate => 3-Sulfopyruvate. (2R)-3-Sulfolactate + NAD+ <=> 3-Sulfopyruvate + NADH + H+ (R07136, EC 1.1.1.37). Catalysed by malate dehydrogenase: MIZ01_1615.
* D-Fructose 6-phosphate => D-Fructose 1,6-bisphosphate. ATP + D-Fructose 6-phosphate <=> ADP + D-Fructose 1,6-bisphosphate (R00756, EC 2.7.1.11). Catalysed by ATP-dependent phosphofructokinase / diphosphate-dependent phosphofructokinase: MIZ01_1148.
* L-Serine => 5,10-Methylenetetrahydromethanopterin. L-Serine + 5,6,7,8-Tetrahydromethanopterin <=> 5,10-Methylenetetrahydromethanopterin + Glycine + H2O (R09099, EC 2.1.2.1). Catalysed by glycine hydroxymethyltransferase: MIZ01_0574.
* 2-Phospho-D-glycerate <=> 3-Phospho-D-glycerate (R01518, EC 5.4.2.12). Catalysed by 2,3-bisphosphoglycerate-independent phosphoglycerate mutase: MIZ01_2391.
* Formate => CO2. Formate + NAD+ <=> H+ + CO2 + NADH (R00519, EC 1.17.1.9). Catalysed by formate dehydrogenase major subunit: MIZ01_0201; formate dehydrogenase iron-sulfur subunit: MIZ01_0202; formate dehydrogenase subunit delta: MIZ01_0199; formate dehydrogenase subunit gamma: MIZ01_0203.
* Acetyl-CoA => Pyruvate. 2 Reduced ferredoxin + Acetyl-CoA + CO2 + 2 H+ <=> 2 Oxidized ferredoxin + Pyruvate + CoA (R01196, EC 1.2.7.1). Catalysed by pyruvate ferredoxin oxidoreductase alpha subunit: MIZ01_0748; pyruvate ferredoxin oxidoreductase beta subunit: MIZ01_0749; pyruvate ferredoxin oxidoreductase gamma subunit: MIZ01_0747.
* Pyruvate => Phosphoenolpyruvate. ATP + Pyruvate + H2O <=> AMP + Phosphoenolpyruvate + Orthophosphate (R00199, EC 2.7.9.2). Catalysed by pyruvate, water dikinase: MIZ01_2212.

## Compounds on the reference map, across all species
CO2; Pyruvate; Acetyl-CoA; Acetate; Oxaloacetate; Glycine; Glyoxylate; Formate; L-Serine; Formaldehyde; Phosphoenolpyruvate; L-Tyrosine; D-Fructose 6-phosphate; Tetrahydrofolate; Glycerone phosphate; D-Glyceraldehyde 3-phosphate; Methanol; 5,10-Methylenetetrahydrofolate; (S)-Malate; Hydroxypyruvate; Glycerone; 3-Phospho-D-glycerate; D-Ribulose 5-phosphate; Methylamine; Acetyl phosphate; D-Xylulose 5-phosphate; CO; D-Glycerate; 2-Oxoadipate; D-Fructose 1,6-bisphosphate; Tyramine; Dimethylamine; Trimethylamine; Sulfoacetaldehyde; 2-Phospho-D-glycerate; Methanofuran; Coenzyme F420; Formylmethanofuran; O-Phospho-L-serine; S-Formylglutathione; N-Methyl-L-glutamate; Reduced coenzyme F420; Trimethylamine N-oxide; 5,6,7,8-Tetrahydromethanopterin; 5-Formyl-5,6,7,8-tetrahydromethanopterin; Methane; 3-Phosphonooxypyruvate; Coenzyme M; 2-(Methylthio)ethanesulfonate; 5,10-Methenyltetrahydromethanopterin; L-Malyl-CoA; 5,10-Methylenetetrahydromethanopterin; 5-Methyl-5,6,7,8-tetrahydromethanopterin; Coenzyme B; 5-Amino-6-(1-D-ribitylamino)uracil; Coenzyme M 7-mercaptoheptanoylthreonine-phosphate heterodisulfide; 3-Sulfopyruvate; D-arabino-Hex-3-ulose 6-phosphate; (2R)-O-Phospho-3-sulfolactate; (2R)-3-Sulfolactate; S-(Hydroxymethyl)glutathione; (R)-(Homo)2-citrate; 2-Oxopimelate; 2-Oxosuberate; 7-Oxoheptanoic acid; 7-Mercaptoheptanoic acid; 7-Mercaptoheptanoylthreonine; (-)-threo-Iso(homo)2-citrate; (R)-(Homo)3-citrate; (-)-threo-Iso(homo)3-citrate; 5-Methyl-H4SPT; Tetrahydrosarcinapterin; Coenzyme F420-3; Coenzyme F420-1; Coenzyme F420-0; 7,8-Didemethyl-8-hydroxy-5-deazariboflavin; (2S)-Lactyl-2-diphospho-5'-guanosine; (2S)-2-Phospholactate; cis-(Homo)2-aconitate; cis-(Homo)3-aconitate; gamma-Glutamyltyramine; (5-Formylfuran-3-yl)methyl phosphate; [5-(Aminomethyl)furan-3-yl]methyl phosphate; [5-(Aminomethyl)furan-3-yl]methyl diphosphate; (4-{4-[2-(gamma-L-Glutamylamino)ethyl]phenoxymethyl}furan-2-yl)methanamine; 5-Amino-5-(4-hydroxybenzyl)-6-(D-ribitylimino)-5,6-dihydrouracil; Dehydro coenzyme F420-0; Enolpyruvoyl-2-diphospho-5'-guanosine

This pathway is Methane metabolism - Sideroxyarcus emersonii.
KEGG pathway seme00680
Class: Metabolism > Energy metabolism

Methane is metabolized principally by methanotrophs and methanogens in the global carbon cycle. Methanotrophs consume methane as the only source of carbon, while methanogens produce methane as a metabolic byproduct. Methylotrophs, which are microorganisms that can obtain energy for growth by oxidizing one-carbon compounds, such as methanol and methane, are situated between methanotrophs and methanogens. Methanogens can obtain energy for growth by converting a limited number of substrates to methane under anaerobic conditions. Three types of methanogenic pathways are known: CO2 to methane, methanol to methane, and acetate to methane. Methanogens use 2-mercaptoethanesulfonate (CoM; coenzyme M) as the terminal methyl carrier in methanogenesis and have four enzymes for CoM biosynthesis. Coenzyme B-Coenzyme M heterodisulfide reductase (Hdr), requiring for the final reaction steps of methanogenic pathway, is divided into two types: cytoplasmic HdrABC in most methanogens and membrane-bound HdrED in Methanosarcina species. In methanotrophs and methyltrophs methane is oxidized to form formaldehyde, which is at the diverging point for further oxidation to CO2 for energy source and assimilation for biosynthesis. There are three pathways that convert formaldehyde to C2 or C3 compounds: serine pathway, ribulose monophosphate pathway, and xylulose monophosphate pathway. The first two pathways are found in prokaryotes and the third is found in yeast. As a special case of methylotrophs, various amines can be used as carbon sources in trimethylamine metabolism.

## Related pathways
* Glycolysis / Gluconeogenesis; Pentose phosphate pathway; Glycine, serine and threonine metabolism; Lysine biosynthesis; Glyoxylate and dicarboxylate metabolism; Other carbon fixation pathways; Riboflavin metabolism; Folate biosynthesis; Nitrogen metabolism; Sulfur metabolism
